Aminoacyl-tRNA biosynthesis - Glutamicibacter arilaitensis
KEGG pathway aai00970
Organism: Glutamicibacter arilaitensis (Prokaryotes > Bacteria > Actinomycetota > Glutamicibacter)
Projected from a reference pathway through KEGG orthologs, so not all of it need apply to this organism.
Class: Genetic Information Processing > Translation

## Reactions
* L-Tyrosine => L-Tyrosyl-tRNA(Tyr). ATP + L-Tyrosine + tRNA(Tyr) <=> AMP + Diphosphate + L-Tyrosyl-tRNA(Tyr) (R02918, EC 6.1.1.1). Catalysed by tyrosyl-tRNA synthetase: tyrS (AARI_11560).
* L-Alanine => L-Alanyl-tRNA. ATP + L-Alanine + tRNA(Ala) <=> AMP + Diphosphate + L-Alanyl-tRNA (R03038, EC 6.1.1.7). Catalysed by alanyl-tRNA synthetase: alaS (AARI_17300).
* L-Arginine => L-Arginyl-tRNA(Arg). ATP + L-Arginine + tRNA(Arg) <=> AMP + Diphosphate + L-Arginyl-tRNA(Arg) (R03646, EC 6.1.1.19). Catalysed by arginyl-tRNA synthetase: argS (AARI_12570).
* L-Asparaginyl-tRNA(Asn) => L-Aspartyl-tRNA(Asn). L-Asparaginyl-tRNA(Asn) + L-Glutamate + Orthophosphate + ADP <=> L-Aspartyl-tRNA(Asn) + L-Glutamine + ATP + H2O (R04212, EC 6.3.5.6). Catalysed by aspartyl-tRNA(Asn)/glutamyl-tRNA(Gln) amidotransferase subunit A: gatA (AARI_08750); aspartyl-tRNA(Asn)/glutamyl-tRNA(Gln) amidotransferase subunit B: gatB (AARI_08760); aspartyl-tRNA(Asn)/glutamyl-tRNA(Gln) amidotransferase subunit C: gatC (AARI_08740).
* L-Cysteine => L-Cysteinyl-tRNA(Cys). ATP + L-Cysteine + tRNA(Cys) <=> AMP + Diphosphate + L-Cysteinyl-tRNA(Cys) (R03650, EC 6.1.1.16). Catalysed by cysteinyl-tRNA synthetase: cysS (AARI_05310).
* Glutaminyl-tRNA => L-Glutamyl-tRNA(Gln). Glutaminyl-tRNA + L-Glutamate + Orthophosphate + ADP <=> L-Glutamyl-tRNA(Gln) + L-Glutamine + ATP + H2O (R03905, EC 6.3.5.7). Catalysed by aspartyl-tRNA(Asn)/glutamyl-tRNA(Gln) amidotransferase subunit A: gatA; aspartyl-tRNA(Asn)/glutamyl-tRNA(Gln) amidotransferase subunit B: gatB; aspartyl-tRNA(Asn)/glutamyl-tRNA(Gln) amidotransferase subunit C: gatC.
* Glycine => Glycyl-tRNA(Gly). ATP + Glycine + tRNA(Gly) <=> AMP + Diphosphate + Glycyl-tRNA(Gly) (R03654, EC 6.1.1.14). Catalysed by glycyl-tRNA synthetase: glyS (AARI_09260).
* L-Histidine => L-Histidyl-tRNA(His). ATP + L-Histidine + tRNA(His) <=> AMP + Diphosphate + L-Histidyl-tRNA(His) (R03655, EC 6.1.1.21). Catalysed by histidyl-tRNA synthetase: hisS (AARI_17390).
* L-Isoleucine => L-Isoleucyl-tRNA(Ile). ATP + L-Isoleucine + tRNA(Ile) <=> AMP + Diphosphate + L-Isoleucyl-tRNA(Ile) (R03656, EC 6.1.1.5). Catalysed by isoleucyl-tRNA synthetase: ileS (AARI_18280).
* L-Leucine => L-Leucyl-tRNA. ATP + L-Leucine + tRNA(Leu) <=> AMP + Diphosphate + L-Leucyl-tRNA (R03657, EC 6.1.1.4). Catalysed by leucyl-tRNA synthetase: leuS (AARI_16990).
* L-Lysine => L-Lysyl-tRNA. ATP + L-Lysine + tRNA(Lys) <=> AMP + Diphosphate + L-Lysyl-tRNA (R03658, EC 6.1.1.6). Catalysed by lysyl-tRNA synthetase, class II: lysS (AARI_00990).
* L-Methionine => L-Methionyl-tRNA. ATP + L-Methionine + tRNA(Met) <=> AMP + Diphosphate + L-Methionyl-tRNA (R03659, EC 6.1.1.10). Catalysed by methionyl-tRNA synthetase: metG (AARI_14210).
* L-Methionyl-tRNA + 10-Formyltetrahydrofolate <=> Tetrahydrofolate + N-Formylmethionyl-tRNA (R03940, EC 2.1.2.9). Catalysed by methionyl-tRNA formyltransferase: fmt (AARI_19670).
* L-Phenylalanine => L-Phenylalanyl-tRNA(Phe). ATP + L-Phenylalanine + tRNA(Phe) <=> AMP + Diphosphate + L-Phenylalanyl-tRNA(Phe) (R03660, EC 6.1.1.20). Catalysed by phenylalanyl-tRNA synthetase alpha chain: pheS (AARI_11300); phenylalanyl-tRNA synthetase beta chain: pheT (AARI_11310).
* L-Proline => L-Prolyl-tRNA(Pro). ATP + L-Proline + tRNA(Pro) <=> AMP + Diphosphate + L-Prolyl-tRNA(Pro) (R03661, EC 6.1.1.15). Catalysed by prolyl-tRNA synthetase: proS (AARI_10110).
* L-Serine => L-Seryl-tRNA(Ser). ATP + L-Serine + tRNA(Ser) <=> AMP + Diphosphate + L-Seryl-tRNA(Ser) (R03662, EC 6.1.1.11). Catalysed by seryl-tRNA synthetase: serS (AARI_00710).
* L-Threonine => L-Threonyl-tRNA(Thr). ATP + L-Threonine + tRNA(Thr) <=> AMP + Diphosphate + L-Threonyl-tRNA(Thr) (R03663, EC 6.1.1.3). Catalysed by threonyl-tRNA synthetase: thrS (AARI_17620).
* L-Tryptophan => L-Tryptophanyl-tRNA(Trp). ATP + L-Tryptophan + tRNA(Trp) <=> AMP + Diphosphate + L-Tryptophanyl-tRNA(Trp) (R03664, EC 6.1.1.2). Catalysed by tryptophanyl-tRNA synthetase: trpS (AARI_07160).
* L-Valine => L-Valyl-tRNA(Val). ATP + L-Valine + tRNA(Val) <=> AMP + Diphosphate + L-Valyl-tRNA(Val) (R03665, EC 6.1.1.9). Catalysed by valyl-tRNA synthetase: valS (AARI_18460).
* L-Aspartate => L-Aspartyl-tRNA(Asp). tRNA(Asp) + L-Aspartate + ATP <=> L-Aspartyl-tRNA(Asp) + Diphosphate + AMP (R05577, EC 6.1.1.12). Catalysed by aspartyl-tRNA synthetase: aspS (AARI_17380).
* L-Glutamate => L-Glutamyl-tRNA(Glu). tRNA(Glu) + L-Glutamate + ATP <=> L-Glutamyl-tRNA(Glu) + Diphosphate + AMP (R05578, EC 6.1.1.17). Catalysed by glutamyl-tRNA synthetase: AARI_03190, gltX (AARI_14300).
* L-Serine => L-Seryl-tRNA(Sec). ATP + L-Serine + tRNA(Sec) <=> AMP + Diphosphate + L-Seryl-tRNA(Sec) (R08218, EC 6.1.1.11). Catalysed by seryl-tRNA synthetase: serS.

## Other genes on the map
* AARI_36280: tRNA-Ala [K14218]
* AARI_36290: tRNA-Ala [K14218]
* AARI_36850: tRNA-Ala [K14218]
* AARI_37080: tRNA-Ala [K14218]
* AARI_36470: tRNA-Arg [K14219]
* AARI_36480: tRNA-Arg [K14219]
* AARI_36630: tRNA-Arg [K14219]
* AARI_36730: tRNA-Arg [K14219]
* AARI_36900: tRNA-Arg [K14219]
* AARI_36660: tRNA-Asn [K14220]
* AARI_36670: tRNA-Asn [K14220]
* AARI_36420: tRNA-Asp [K14221]
* AARI_36440: tRNA-Asp [K14221]
* AARI_36930: tRNA-Cys [K14222]
* AARI_36560: tRNA-Gln [K14223]
* AARI_36650: tRNA-Gln [K14223]
* AARI_36780: tRNA-Gln [K14223]
* AARI_36410: tRNA-Glu [K14224]
* AARI_36570: tRNA-Glu [K14224]
* AARI_36790: tRNA-Glu [K14224]
* AARI_36890: tRNA-Gly [K14225]
* AARI_36920: tRNA-Gly [K14225]
* AARI_36950: tRNA-Gly [K14225]
* AARI_36970: tRNA-Gly [K14225]
* AARI_36980: tRNA-Gly [K14225]
* AARI_37070: tRNA-Gly [K14225]
* AARI_36820: tRNA-His [K14226]
* AARI_36830: tRNA-His [K14226]
* AARI_36270: tRNA-Ile [K14227]
* AARI_36300: tRNA-Leu [K14228]
* AARI_36640: tRNA-Leu [K14228]
* AARI_36770: tRNA-Leu [K14228]
* AARI_36840: tRNA-Leu [K14228]
* AARI_36910: tRNA-Leu [K14228]
* AARI_36370: tRNA-Lys [K14229]
* AARI_36740: tRNA-Lys [K14229]
* AARI_36750: tRNA-Lys [K14229]
* AARI_36760: tRNA-Lys [K14229]
* AARI_36680: tRNA-Met [K14230]
* AARI_36990: tRNA-Met [K14230]
* AARI_37000: tRNA-Met [K14230]
* AARI_37010: tRNA-Met [K14230]
* AARI_37030: tRNA-Met [K14230]
* AARI_36430: tRNA-Phe [K14231]
* AARI_36550: tRNA-Pro [K14232]
* AARI_36720: tRNA-Pro [K14232]
* AARI_36860: tRNA-Pro [K14232]
* AARI_36870: tRNA-Pro [K14232]
* AARI_36880: tRNA-Pro [K14232]
* AARI_36450: tRNA-Ser [K14233]
* AARI_36460: tRNA-Ser [K14233]
* AARI_36490: tRNA-Ser [K14233]
* AARI_36500: tRNA-Ser [K14233]
* AARI_36510: tRNA-Thr [K14234]
* AARI_36610: tRNA-Thr [K14234]
* AARI_37040: tRNA-Thr [K14234]
* AARI_37050: tRNA-Thr [K14234]
* AARI_37020: tRNA-Trp [K14235]
* AARI_37060: tRNA-Tyr [K14236]
* AARI_36620: tRNA-Val [K14237]
* AARI_36800: tRNA-Val [K14237]
* AARI_36810: tRNA-Val [K14237]
* AARI_36940: tRNA-Val [K14237]
* AARI_36960: tRNA-Val [K14237]
